Heme O biosynthesis in Arthrobacter cheniae

Class: Porphyrin-containing compound metabolism. Proteins placed by automatic annotation (unreviewed entries).

Sub-pathway: heme O from protoheme
Step 1 of 1: heme o synthase (EC 2.5.1.141). Genes: ctaB (D6T63_16475, A0A3A5M8C6)
  heme b + (2E,6E)-farnesyl diphosphate + H2O = Fe(II)-heme o + diphosphate [RHEA:28070]
